Regulon: Phvul.001G008200 targets
Species: Phaseolus vulgaris
Database: PlantRegMap
Method: promoter scan with the factor's binding motif, no further support

Genes with the motif in their promoter (210):
Phvul.001G074300, Phvul.009G134700, Phvul.006G149100, Phvul.007G150800, Phvul.005G055600, Phvul.009G203500, Phvul.011G052500, Phvul.002G281200, Phvul.008G122100, Phvul.006G153200, Phvul.003G245800, Phvul.002G067800, Phvul.010G063300, Phvul.003G229700, Phvul.009G040800, Phvul.006G122500, Phvul.006G178700, Phvul.007G112000, Phvul.008G099000, Phvul.009G260300, Phvul.006G019500, Phvul.009G091400, Phvul.008G123400, Phvul.001G177300, Phvul.001G121100,
Phvul.002G160100, Phvul.007G084100, Phvul.007G188700, Phvul.011G184000, Phvul.008G087000, Phvul.003G175200, Phvul.007G124700, Phvul.002G021900, Phvul.003G159600, Phvul.005G046900, Phvul.011G199200, Phvul.007G272100, Phvul.007G120600, Phvul.009G157900, Phvul.009G243700, Phvul.007G154200, Phvul.008G084200, Phvul.005G023200, Phvul.009G034200, Phvul.007G132000, Phvul.003G183600, Phvul.007G223900, Phvul.009G208900, Phvul.004G173300, Phvul.001G143000,
Phvul.007G005700, Phvul.008G136100, Phvul.001G251800, Phvul.004G136900, Phvul.010G130400, Phvul.011G060700, Phvul.003G046200, Phvul.008G210200, Phvul.011G155200, Phvul.005G072300, Phvul.009G027100, Phvul.007G130300, Phvul.006G172400, Phvul.010G096200, Phvul.004G038400, Phvul.002G141900, Phvul.010G143700, Phvul.001G211300, Phvul.008G026100, Phvul.011G168600, Phvul.001G222800, Phvul.009G239400, Phvul.L010700, Phvul.005G076600, Phvul.011G213300,
Phvul.010G021500, Phvul.002G055500, Phvul.009G077500, Phvul.010G045200, Phvul.007G067800, Phvul.008G128200, Phvul.010G029600, Phvul.005G066700, Phvul.008G223200, Phvul.010G064600, Phvul.004G084800, Phvul.001G076300, Phvul.005G182000, Phvul.004G088600, Phvul.007G053200, Phvul.007G098700, Phvul.005G162900, Phvul.011G132500, Phvul.003G064300, Phvul.005G043900, Phvul.003G088900, Phvul.002G160000, Phvul.001G146200, Phvul.011G048100, Phvul.003G288100,
Phvul.002G153900, Phvul.007G180800, Phvul.007G155000, Phvul.007G055100, Phvul.011G171000, Phvul.010G041200, Phvul.005G025400, Phvul.010G074000, Phvul.003G085300, Phvul.003G041500, Phvul.001G146800, Phvul.005G116800, Phvul.007G193500, Phvul.008G170900, Phvul.007G076500, Phvul.008G015400, Phvul.005G179500, Phvul.004G138400, Phvul.011G205700, Phvul.004G077500, Phvul.001G142000, Phvul.006G172500, Phvul.004G019800, Phvul.003G126400, Phvul.007G064500,
Phvul.001G216000, Phvul.002G203000, Phvul.006G193300, Phvul.005G097300, Phvul.004G060300, Phvul.007G192800, Phvul.003G241700, Phvul.002G134500, Phvul.004G135100, Phvul.009G239000, Phvul.003G100900, Phvul.004G128400, Phvul.011G168400, Phvul.001G049400, Phvul.007G270300, Phvul.005G032500, Phvul.001G173200, Phvul.002G148400, Phvul.006G108200, Phvul.007G018700, Phvul.005G140600, Phvul.011G121100, Phvul.011G165600, Phvul.003G251600, Phvul.006G014300,
Phvul.007G076600, Phvul.002G184400, Phvul.005G181200, Phvul.009G182300, Phvul.006G005100, Phvul.003G136300, Phvul.011G081600, Phvul.001G185300, Phvul.008G258300, Phvul.002G008200, Phvul.005G075900, Phvul.007G064400, Phvul.008G013600, Phvul.001G187300, Phvul.002G299900, Phvul.003G001000, Phvul.004G140000, Phvul.006G108300, Phvul.003G216000, Phvul.008G039900, Phvul.005G006400, Phvul.008G029200, Phvul.003G029600, Phvul.010G113600, Phvul.004G164300,
Phvul.001G227200, Phvul.004G009400, Phvul.001G068700, Phvul.005G025500, Phvul.003G039200, Phvul.010G094600, Phvul.003G149600, Phvul.010G110300, Phvul.007G107400, Phvul.006G126300, Phvul.010G128200, Phvul.004G102600, Phvul.009G024800, Phvul.002G040800, Phvul.002G199200, Phvul.006G141300, Phvul.003G285900, Phvul.003G089100, Phvul.006G213200, Phvul.002G158900, Phvul.008G182200, Phvul.007G093800, Phvul.011G035900, Phvul.004G041000, Phvul.001G122400,
Phvul.009G139800, Phvul.011G051000, Phvul.008G007200, Phvul.010G154100, Phvul.001G210300, Phvul.008G177500, Phvul.009G126400, Phvul.009G185100, Phvul.006G147100, Phvul.008G165700
